L-isoleucine biosynthesis in Gemella bergeri ATCC 700627

Class: Amino-acid biosynthesis. Proteins placed by automatic annotation (unreviewed entries).

Sub-pathway: L-isoleucine from 2-oxobutanoate
Step 4 of 4: branched-chain-amino-acid transaminase (EC 2.6.1.42). Genes: HMPREF1983_00020 (U2QVW2)
  L-leucine + 2-oxoglutarate = 4-methyl-2-oxopentanoate + L-glutamate [RHEA:18321]
  L-isoleucine + 2-oxoglutarate = (S)-3-methyl-2-oxopentanoate + L-glutamate [RHEA:24801]
  L-valine + 2-oxoglutarate = 3-methyl-2-oxobutanoate + L-glutamate [RHEA:24813]
